Menaquinone biosynthesis in Dyella jiangningensis

Class: Quinol/quinone metabolism. Proteins placed by automatic annotation (unreviewed entries).

Sub-pathway: menaquinol from 1,4-dihydroxy-2-naphthoate
Step 2 of 2: demethylmenaquinone methyltransferase (EC 2.1.1.163); 2-methoxy-6-polyprenyl-1,4-benzoquinol methylase (EC 2.1.1.201). Genes: ubiE (CA260_19455, A0A328NVZ6)
  a 2-demethylmenaquinol + S-adenosyl-L-methionine = a menaquinol + S-adenosyl-L-homocysteine + H(+) [RHEA:42640]
  a 2-methoxy-6-(all-trans-polyprenyl)benzene-1,4-diol + S-adenosyl-L-methionine = a 5-methoxy-2-methyl-3-(all-trans-polyprenyl)benzene-1,4-diol + S-adenosyl-L-homocysteine + H(+) [RHEA:28286]
